# Novobiocin biosynthesis - Neorhizobium galegae bv. officinalis bv. officinalis HAMBI 1141
KEGG pathway ngl00401
Organism: Neorhizobium galegae bv. officinalis bv. officinalis HAMBI 1141 (Prokaryotes > Bacteria > Alphaproteobacteria > Neorhizobium)
The steps and any description are KEGG's general ones. This genome's genes are matched to them by orthology.
Class: Metabolism > Biosynthesis of other secondary metabolites

Reactions:
* L-Tyrosine <=> 3-(4-Hydroxyphenyl)pyruvate. L-Tyrosine + 2-Oxoglutarate <=> 3-(4-Hydroxyphenyl)pyruvate + L-Glutamate (R00734, EC 2.6.1.1, 2.6.1.57, 2.6.1.9). Catalysed by aspartate aminotransferase: RG1141_CH24870, RG1141_PA03330, RG1141_CH33320; histidinol-phosphate aminotransferase: RG1141_CH09260, RG1141_CH37450, RG1141_CH35400; aromatic-amino-acid transaminase: RG1141_PA07650.
* Prephenate => 3-(4-Hydroxyphenyl)pyruvate. Prephenate + NAD+ <=> 3-(4-Hydroxyphenyl)pyruvate + CO2 + NADH + H+ (R01728, EC 1.3.1.12). Catalysed by cyclohexadieny/prephenate dehydrogenase: RG1141_CH35390.
